Pathway: Homologous recombination - Thermobaculum terrenum
KEGG pathway ttr03440
Organism: Thermobaculum terrenum (Prokaryotes > Bacteria > Chloroflexota > Thermobaculum)
Projected from a reference pathway through KEGG orthologs, so not all of it need apply to this organism.
Class: Genetic Information Processing > Replication and repair

Genes:
* Tter_1032: single-stranded-DNA-specific exonuclease RecJ [K07462; EC 3.1.-.-]
* Tter_0779: single-strand binding protein [K03111]
* Tter_0025: DNA replication and repair protein RecF [K03629]
* Tter_0801: DNA repair protein RecO [K03584]
* Tter_0297: recombination protein RecR [K06187]
* Tter_0074: recA protein [K03553]
* Tter_0765: DNA polymerase I [K02335; EC 2.7.7.7]
* Tter_0086: Holliday junction DNA helicase RuvA [K03550]
* Tter_0928: Holliday junction DNA helicase RuvB [K03551; EC 5.6.2.4]
* Tter_0957: crossover junction endodeoxyribonuclease RuvC [K01159; EC 3.1.21.10]
* Tter_1650: ATP-dependent DNA helicase RecG [K03655; EC 5.6.2.4]
* Tter_1074: DNA polymerase III, alpha subunit [K02337; EC 2.7.7.7]
* Tter_0993: DNA polymerase III, beta subunit [K02338; EC 2.7.7.7]
* Tter_1386: DNA polymerase III, subunits gamma and tau [K02343; EC 2.7.7.7]
* Tter_0946: DNA polymerase III, delta subunit [K02340; EC 2.7.7.7]
* Tter_1360: DNA polymerase III, delta prime subunit [K02341; EC 2.7.7.7]
